A KEGG organism pathway
Organism: Cebidichthys violaceus (monkeyface prickleback) (Eukaryotes > Animals > Fishes > other Teleostei)
Derived from the reference map by orthology, which does not show that the pathway is active here.

Reaction sequence 1 (genes listed for only part of it):
1. Acetyl-CoA <=> Malonyl-CoA. ATP + Acetyl-CoA + HCO3- <=> ADP + Orthophosphate + Malonyl-CoA (R00742, EC 6.4.1.2). Catalysed by acetyl-CoA carboxylase / biotin carboxylase 2: acacb (137866976); acetyl-CoA carboxylase / biotin carboxylase 1: acaca (137876651).
2. Malonyl-CoA => Malonyl-[acyl-carrier protein]. Malonyl-CoA + Acyl-carrier protein <=> CoA + Malonyl-[acyl-carrier protein] (R01626, EC 2.3.1.39). Catalysed by [acyl-carrier-protein] S-malonyltransferase: mcat (137877431).
3. From the substrate of step 1: Acetyl-CoA => Acetyl-[acyl-carrier protein]. Reaction R01624. No gene is listed for this step.
4. Acetyl-[acyl-carrier protein] + Malonyl-[acyl-carrier protein] => Acetoacetyl-[acp]. Acetyl-[acyl-carrier protein] + Malonyl-[acyl-carrier protein] <=> Acetoacetyl-[acp] + CO2 + Acyl-carrier protein (R04355, EC 2.3.1.179). Catalysed by 3-oxoacyl-[acyl-carrier-protein] synthase II: oxsm (137868067).

Further reactions:
* Acetoacetyl-[acp] <=> (3R)-3-Hydroxybutanoyl-[acyl-carrier protein]. (3R)-3-Hydroxybutanoyl-[acyl-carrier protein] + NADP+ <=> Acetoacetyl-[acp] + NADPH + H+ (R04533, EC 1.1.1.-). Catalysed by carbonyl reductase 4 / 3-oxoacyl-[acyl-carrier protein] reductase beta subunit: cbr4 (137883768).
* (3R)-3-Hydroxybutanoyl-[acyl-carrier protein] <=> But-2-enoyl-[acyl-carrier protein]. (3R)-3-Hydroxybutanoyl-[acyl-carrier protein] <=> But-2-enoyl-[acyl-carrier protein] + H2O (R04428, EC 4.2.1.-). Catalysed by 3-hydroxyacyl-thioester dehydratase, animal type: 137880665.
* But-2-enoyl-[acyl-carrier protein] <=> Butyryl-[acp]. Butyryl-[acp] + NADP+ <=> But-2-enoyl-[acyl-carrier protein] + NADPH + H+ (R04430, EC 1.3.1.-). Catalysed by mitochondrial enoyl-[acyl-carrier protein] reductase / trans-2-enoyl-CoA reductase: mecr (137891097).
* Butyryl-[acp] + Malonyl-[acyl-carrier protein] => 3-Oxohexanoyl-[acp]. Butyryl-[acp] + Malonyl-[acyl-carrier protein] <=> 3-Oxohexanoyl-[acp] + CO2 + Acyl-carrier protein (R04952, EC 2.3.1.179). Catalysed by 3-oxoacyl-[acyl-carrier-protein] synthase II: oxsm.
* 3-Oxohexanoyl-[acp] <=> (3R)-3-Hydroxyhexanoyl-[acyl-carrier protein]. (3R)-3-Hydroxyhexanoyl-[acyl-carrier protein] + NADP+ <=> 3-Oxohexanoyl-[acp] + NADPH + H+ (R04953, EC 1.1.1.-). Catalysed by carbonyl reductase 4 / 3-oxoacyl-[acyl-carrier protein] reductase beta subunit: cbr4.
* (3R)-3-Hydroxyhexanoyl-[acyl-carrier protein] <=> trans-Hex-2-enoyl-[acp]. (3R)-3-Hydroxyhexanoyl-[acyl-carrier protein] <=> trans-Hex-2-enoyl-[acp] + H2O (R04954, EC 4.2.1.-). Catalysed by 3-hydroxyacyl-thioester dehydratase, animal type: 137880665.
* trans-Hex-2-enoyl-[acp] <=> Hexanoyl-[acp]. Hexanoyl-[acp] + NADP+ <=> trans-Hex-2-enoyl-[acp] + NADPH + H+ (R04956, EC 1.3.1.-). Catalysed by mitochondrial enoyl-[acyl-carrier protein] reductase / trans-2-enoyl-CoA reductase: mecr.
* Hexanoyl-[acp] + Malonyl-[acyl-carrier protein] => 3-Oxooctanoyl-[acp]. Hexanoyl-[acp] + Malonyl-[acyl-carrier protein] <=> 3-Oxooctanoyl-[acp] + CO2 + Acyl-carrier protein (R04957, EC 2.3.1.179). Catalysed by 3-oxoacyl-[acyl-carrier-protein] synthase II: oxsm.
* 3-Oxooctanoyl-[acp] <=> (3R)-3-Hydroxyoctanoyl-[acyl-carrier protein]. (3R)-3-Hydroxyoctanoyl-[acyl-carrier protein] + NADP+ <=> 3-Oxooctanoyl-[acp] + NADPH + H+ (R04536, EC 1.1.1.-). Catalysed by carbonyl reductase 4 / 3-oxoacyl-[acyl-carrier protein] reductase beta subunit: cbr4.
* (3R)-3-Hydroxyoctanoyl-[acyl-carrier protein] <=> trans-Oct-2-enoyl-[acp]. (3R)-3-Hydroxyoctanoyl-[acyl-carrier protein] <=> trans-Oct-2-enoyl-[acp] + H2O (R04537, EC 4.2.1.-). Catalysed by 3-hydroxyacyl-thioester dehydratase, animal type: 137880665.
* trans-Oct-2-enoyl-[acp] <=> Octanoyl-[acp]. Octanoyl-[acp] + NADP+ <=> trans-Oct-2-enoyl-[acp] + NADPH + H+ (R04959, EC 1.3.1.-). Catalysed by mitochondrial enoyl-[acyl-carrier protein] reductase / trans-2-enoyl-CoA reductase: mecr.
* Octanoyl-[acp] + Malonyl-[acyl-carrier protein] => 3-Oxodecanoyl-[acp]. Octanoyl-[acp] + Malonyl-[acyl-carrier protein] <=> 3-Oxodecanoyl-[acp] + CO2 + Acyl-carrier protein (R04960, EC 2.3.1.179). Catalysed by 3-oxoacyl-[acyl-carrier-protein] synthase II: oxsm.
* 3-Oxodecanoyl-[acp] <=> (3R)-3-Hydroxydecanoyl-[acyl-carrier protein]. (3R)-3-Hydroxydecanoyl-[acyl-carrier protein] + NADP+ <=> 3-Oxodecanoyl-[acp] + NADPH (R04534, EC 1.1.1.-). Catalysed by carbonyl reductase 4 / 3-oxoacyl-[acyl-carrier protein] reductase beta subunit: cbr4.
* (3R)-3-Hydroxydecanoyl-[acyl-carrier protein] <=> trans-Dec-2-enoyl-[acp]. (3R)-3-Hydroxydecanoyl-[acyl-carrier protein] <=> trans-Dec-2-enoyl-[acp] + H2O (R04535, EC 4.2.1.-). Catalysed by 3-hydroxyacyl-thioester dehydratase, animal type: 137880665.
* trans-Dec-2-enoyl-[acp] <=> Decanoyl-[acp]. Decanoyl-[acp] + NADP+ <=> trans-Dec-2-enoyl-[acp] + NADPH + H+ (R04962, EC 1.3.1.-). Catalysed by mitochondrial enoyl-[acyl-carrier protein] reductase / trans-2-enoyl-CoA reductase: mecr.
* Decanoyl-[acp] + Malonyl-[acyl-carrier protein] => 3-Oxododecanoyl-[acp]. Decanoyl-[acp] + Malonyl-[acyl-carrier protein] <=> 3-Oxododecanoyl-[acp] + CO2 + Acyl-carrier protein (R04963, EC 2.3.1.179). Catalysed by 3-oxoacyl-[acyl-carrier-protein] synthase II: oxsm.
* 3-Oxododecanoyl-[acp] <=> (3R)-3-Hydroxydodecanoyl-[acyl-carrier protein]. (3R)-3-Hydroxydodecanoyl-[acyl-carrier protein] + NADP+ <=> 3-Oxododecanoyl-[acp] + NADPH + H+ (R04964, EC 1.1.1.-). Catalysed by carbonyl reductase 4 / 3-oxoacyl-[acyl-carrier protein] reductase beta subunit: cbr4.
* (3R)-3-Hydroxydodecanoyl-[acyl-carrier protein] <=> trans-Dodec-2-enoyl-[acp]. (3R)-3-Hydroxydodecanoyl-[acyl-carrier protein] <=> trans-Dodec-2-enoyl-[acp] + H2O (R04965, EC 4.2.1.-). Catalysed by 3-hydroxyacyl-thioester dehydratase, animal type: 137880665.
* trans-Dodec-2-enoyl-[acp] <=> Dodecanoyl-[acyl-carrier protein]. Dodecanoyl-[acyl-carrier protein] + NADP+ <=> trans-Dodec-2-enoyl-[acp] + NADPH + H+ (R04725, EC 1.3.1.-). Catalysed by mitochondrial enoyl-[acyl-carrier protein] reductase / trans-2-enoyl-CoA reductase: mecr.
* Dodecanoyl-[acyl-carrier protein] + Malonyl-[acyl-carrier protein] => 3-Oxotetradecanoyl-[acp]. Dodecanoyl-[acyl-carrier protein] + Malonyl-[acyl-carrier protein] <=> 3-Oxotetradecanoyl-[acp] + CO2 + Acyl-carrier protein (R04726, EC 2.3.1.179). Catalysed by 3-oxoacyl-[acyl-carrier-protein] synthase II: oxsm.
* 3-Oxotetradecanoyl-[acp] <=> (3R)-3-Hydroxytetradecanoyl-[acyl-carrier protein]. (3R)-3-Hydroxytetradecanoyl-[acyl-carrier protein] + NADP+ <=> 3-Oxotetradecanoyl-[acp] + NADPH + H+ (R04566, EC 1.1.1.-). Catalysed by carbonyl reductase 4 / 3-oxoacyl-[acyl-carrier protein] reductase beta subunit: cbr4.
* (3R)-3-Hydroxytetradecanoyl-[acyl-carrier protein] <=> trans-Tetradec-2-enoyl-[acp]. (3R)-3-Hydroxytetradecanoyl-[acyl-carrier protein] <=> trans-Tetradec-2-enoyl-[acp] + H2O (R04568, EC 4.2.1.-). Catalysed by 3-hydroxyacyl-thioester dehydratase, animal type: 137880665.
* trans-Tetradec-2-enoyl-[acp] <=> Tetradecanoyl-[acp]. Tetradecanoyl-[acp] + NADP+ <=> trans-Tetradec-2-enoyl-[acp] + NADPH + H+ (R04967, EC 1.3.1.-). Catalysed by mitochondrial enoyl-[acyl-carrier protein] reductase / trans-2-enoyl-CoA reductase: mecr.
* Tetradecanoyl-[acp] + Malonyl-[acyl-carrier protein] => 3-Oxohexadecanoyl-[acp]. Tetradecanoyl-[acp] + Malonyl-[acyl-carrier protein] <=> 3-Oxohexadecanoyl-[acp] + CO2 + Acyl-carrier protein (R04968, EC 2.3.1.179). Catalysed by 3-oxoacyl-[acyl-carrier-protein] synthase II: oxsm.
* 3-Oxohexadecanoyl-[acp] <=> (3R)-3-Hydroxypalmitoyl-[acyl-carrier protein]. (3R)-3-Hydroxypalmitoyl-[acyl-carrier protein] + NADP+ <=> 3-Oxohexadecanoyl-[acp] + NADPH + H+ (R04543, EC 1.1.1.-). Catalysed by carbonyl reductase 4 / 3-oxoacyl-[acyl-carrier protein] reductase beta subunit: cbr4.
* (3R)-3-Hydroxypalmitoyl-[acyl-carrier protein] <=> trans-Hexadec-2-enoyl-[acp]. (3R)-3-Hydroxypalmitoyl-[acyl-carrier protein] <=> trans-Hexadec-2-enoyl-[acp] + H2O (R04544, EC 4.2.1.-). Catalysed by 3-hydroxyacyl-thioester dehydratase, animal type: 137880665.
* trans-Hexadec-2-enoyl-[acp] <=> Hexadecanoyl-[acp]. Hexadecanoyl-[acp] + NADP+ <=> trans-Hexadec-2-enoyl-[acp] + NADPH + H+ (R04970, EC 1.3.1.-). Catalysed by mitochondrial enoyl-[acyl-carrier protein] reductase / trans-2-enoyl-CoA reductase: mecr.
* Hexadecanoic acid => Palmitoyl-CoA. ATP + Hexadecanoic acid + CoA <=> AMP + Palmitoyl-CoA + Diphosphate (R01280, EC 6.2.1.3). Catalysed by long-chain-fatty-acid---CoA ligase: acsl2 (137866778), acsl3a (137869105), 137875190, acsl4a (137875287), acsl1a (137884724), 137890803, acsl3b (137892759); long-chain-fatty-acid---CoA ligase: acsbg2 (137870380), 137879802, 137879803.
* Acyl-[acyl-carrier protein] + Malonyl-[acyl-carrier protein] => 3-Oxoacyl-[acyl-carrier protein]. Acyl-[acyl-carrier protein] + Malonyl-[acyl-carrier protein] <=> 3-Oxoacyl-[acyl-carrier protein] + CO2 + Acyl-carrier protein (R02768, EC 2.3.1.179). Catalysed by 3-oxoacyl-[acyl-carrier-protein] synthase II: oxsm.
* 3-Oxoacyl-[acyl-carrier protein] <=> (3R)-3-Hydroxyacyl-[acyl-carrier protein]. (3R)-3-Hydroxyacyl-[acyl-carrier protein] + NADP+ <=> 3-Oxoacyl-[acyl-carrier protein] + NADPH + H+ (R02767, EC 1.1.1.-). Catalysed by carbonyl reductase 4 / 3-oxoacyl-[acyl-carrier protein] reductase beta subunit: cbr4.
* (3R)-3-Hydroxyacyl-[acyl-carrier protein] <=> trans-2,3-Dehydroacyl-[acyl-carrier protein]. (3R)-3-Hydroxyacyl-[acyl-carrier protein] <=> trans-2,3-Dehydroacyl-[acyl-carrier protein] + H2O (R10208, EC 4.2.1.-). Catalysed by 3-hydroxyacyl-thioester dehydratase, animal type: 137880665.
* trans-2,3-Dehydroacyl-[acyl-carrier protein] <=> Acyl-[acyl-carrier protein]. Acyl-[acyl-carrier protein] + NADP+ <=> trans-2,3-Dehydroacyl-[acyl-carrier protein] + NADPH + H+ (R01404, EC 1.3.1.-). Catalysed by mitochondrial enoyl-[acyl-carrier protein] reductase / trans-2-enoyl-CoA reductase: mecr.
* Hexadecanoyl-[acp] + Malonyl-[acyl-carrier protein] => 3-Oxostearoyl-[acp]. Hexadecanoyl-[acp] + Malonyl-[acyl-carrier protein] <=> 3-Oxostearoyl-[acp] + Acyl-carrier protein + CO2 (R07762, EC 2.3.1.179). Catalysed by 3-oxoacyl-[acyl-carrier-protein] synthase II: oxsm.
* Octanoyl-[acp] => Octanoic acid. Octanoyl-[acp] + H2O <=> Acyl-carrier protein + Octanoic acid (R08157, EC 3.1.2.21). Catalysed by medium-chain acyl-[acyl-carrier-protein] hydrolase: olah (137872884).
* Decanoyl-[acp] => Decanoic acid. Decanoyl-[acp] + H2O <=> Acyl-carrier protein + Decanoic acid (R08158, EC 3.1.2.21). Catalysed by medium-chain acyl-[acyl-carrier-protein] hydrolase: olah.
* Dodecanoyl-[acyl-carrier protein] => Dodecanoic acid. Dodecanoyl-[acyl-carrier protein] + H2O <=> Acyl-carrier protein + Dodecanoic acid (R04014, EC 3.1.2.21). Catalysed by medium-chain acyl-[acyl-carrier-protein] hydrolase: olah.
* Long-chain fatty acid => Long-chain acyl-CoA. ATP + Long-chain fatty acid + CoA <=> AMP + Diphosphate + Long-chain acyl-CoA (R00390, EC 6.2.1.3). Catalysed by long-chain-fatty-acid---CoA ligase: acsl2, acsl3a, 137875190, acsl4a, acsl1a, 137890803, acsl3b; long-chain-fatty-acid---CoA ligase: acsbg2, 137879802, 137879803.
* Malonate => Malonyl-CoA. ATP + Malonate + CoA <=> AMP + Diphosphate + Malonyl-CoA (R12300, EC 6.2.1.76, 6.2.1.-). Catalysed by malonyl-CoA/methylmalonyl-CoA synthetase: acsf3 (137887863).
* Long-chain acyl-[acyl-carrier protein] => Long-chain fatty acid. Long-chain acyl-[acyl-carrier protein] + H2O <=> Acyl-carrier protein + Long-chain fatty acid (R12329, EC 3.1.2.21). Catalysed by medium-chain acyl-[acyl-carrier-protein] hydrolase: olah.

Other genes on the map:
* hsd17b8 (137872564): (RefSeq) (3R)-3-hydroxyacyl-CoA dehydrogenase [K13370; EC 1.1.1.62, 1.1.1.239]

Name of this pathway: Fatty acid biosynthesis - Cebidichthys violaceus (monkeyface prickleback)
KEGG pathway cve00061
Class: Metabolism > Lipid metabolism

Modules complete in this genome:
* beta-Oxidation, acyl-CoA synthesis (M00086)
